Polyketide sugar unit biosynthesis - Mycolicibacterium thermoresistibile
KEGG pathway mthn00523
Organism: Mycolicibacterium thermoresistibile (Prokaryotes > Bacteria > Actinomycetota > Mycolicibacterium)
Projected from a reference pathway through KEGG orthologs, so not all of it need apply to this organism.
Class: Metabolism > Metabolism of terpenoids and polyketides

dTDP-L-Rha biosynthesis, Glc-1P => dTDP-L-Rha (module M00793, complete in this genome)
1) D-Glucose 1-phosphate => dTDP-glucose. dTTP + D-Glucose 1-phosphate <=> Diphosphate + dTDP-glucose (R02328, EC 2.7.7.24). Catalysed by glucose-1-phosphate thymidylyltransferase: rmlA (4412656_04627).
2) dTDP-glucose => dTDP-4-oxo-6-deoxy-D-glucose. dTDP-glucose <=> dTDP-4-oxo-6-deoxy-D-glucose + H2O (R06513, EC 4.2.1.46). Catalysed by dTDP-glucose 4,6-dehydratase: rmlB_1 (4412656_00995).
3) dTDP-4-oxo-6-deoxy-D-glucose <=> dTDP-4-dehydro-beta-L-rhamnose (R06514, EC 5.1.3.13). Catalysed by dTDP-4-dehydrorhamnose 3,5-epimerase: rmlC (4412656_00994).
4) dTDP-4-dehydro-beta-L-rhamnose => dTDP-L-rhamnose. dTDP-L-rhamnose + NADP+ <=> dTDP-4-dehydro-beta-L-rhamnose + NADPH + H+ (R02777, EC 1.1.1.133). Catalysed by dTDP-4-dehydrorhamnose reductase: rmlD (4412656_01182).

Modules complete in this genome
  dTDP-L-Rha biosynthesis, Glc-1P => dTDP-L-Rha (M00793)
